One subsystem of AGORA2 Aliivibrio salmonicida LFI1238, a genome-scale metabolic model of Aliivibrio salmonicida LFI1238, version 2.01: 4 reactions and 7 genes.

1. 5 carboxymethyl 2 hydroxymuconate delta isomerase, EC 5.3.3.10
   5-Carboxymethyl-2-hydroxymuconate ⇌ 5-Carboxy-2-oxohept-3-enedioate  (cytosol)
   Genes: Aliivibrio_salmonicida_LFI1238__.RAST.CDS.305

2. prephenate dehydrogenase, EC 1.3.1.12
   Nicotinamide adenine dinucleotide + Prephenate → 3-(4-hydroxyphenyl)pyruvate + Carbon dioxide + Nicotinamide adenine dinucleotide - reduced  (cytosol)
   Genes: Aliivibrio_salmonicida_LFI1238__.RAST.CDS.693

3. Tyrosine Transaminase, EC 2.6.1.1, 2.6.1.5, 2.6.1.57, 2.6.1.9
   2-Oxoglutarate + L-tyrosine ⇌ 3-(4-hydroxyphenyl)pyruvate + L-glutamate  (cytosol)
   Genes: (Aliivibrio_salmonicida_LFI1238__.RAST.CDS.1383 or Aliivibrio_salmonicida_LFI1238__.RAST.CDS.4263 or Aliivibrio_salmonicida_LFI1238__.RAST.CDS.1790 or Aliivibrio_salmonicida_LFI1238__.RAST.CDS.4097) or (Aliivibrio_salmonicida_LFI1238__.RAST.CDS.1202 and unknown gene)

4. PrephenateNADP+ oxidoreductase(decarboxylating), EC 1.3.1.13
   Nicotinamide adenine dinucleotide phosphate + Prephenate → 3-(4-hydroxyphenyl)pyruvate + Carbon dioxide + Nicotinamide adenine dinucleotide phosphate - reduced  (cytosol)
   Genes: Aliivibrio_salmonicida_LFI1238__.RAST.CDS.693

Genes: Aliivibrio_salmonicida_LFI1238__.RAST.CDS.305, Aliivibrio_salmonicida_LFI1238__.RAST.CDS.693, Aliivibrio_salmonicida_LFI1238__.RAST.CDS.1383, Aliivibrio_salmonicida_LFI1238__.RAST.CDS.4263, Aliivibrio_salmonicida_LFI1238__.RAST.CDS.1790, Aliivibrio_salmonicida_LFI1238__.RAST.CDS.4097, Aliivibrio_salmonicida_LFI1238__.RAST.CDS.1202

Subsystem: Tyrosine metabolism